Pentose phosphate pathway in Phycicoccus elongatus Lp2

Class: Carbohydrate degradation. Proteins placed by automatic annotation (unreviewed entries).

Sub-pathway: D-glyceraldehyde 3-phosphate and beta-D-fructose 6-phosphate from D-ribose 5-phosphate and D-xylulose 5-phosphate (non-oxidative stage)
Step 2 of 3: transaldolase (EC 2.2.1.2). Genes: tal (BN10_1080007, N0E129)
  D-sedoheptulose 7-phosphate + D-glyceraldehyde 3-phosphate = D-erythrose 4-phosphate + beta-D-fructose 6-phosphate [RHEA:17053]

Sub-pathway: D-ribulose 5-phosphate from D-glucose 6-phosphate (oxidative stage)
Step 1 of 3: glucose-6-phosphate dehydrogenase (NADP(+)) (EC 1.1.1.49); glucose-6-phosphate dehydrogenase [NAD(P)(+)] (EC 1.1.1.363). Genes: zwf (BN10_1080006, N0DXF4), zwf (BN10_710006, N0E4T2)
  D-glucose 6-phosphate + NADP(+) = 6-phospho-D-glucono-1,5-lactone + NADPH + H(+) [RHEA:15841]
